# Protein processing in endoplasmic reticulum - Mesoflavibacter sp. HG96
KEGG pathway mesq04141
Organism: Mesoflavibacter sp. HG96 (Prokaryotes > Bacteria > Bacteroidota > Mesoflavibacter)
Derived from the reference map by orthology, which does not show that the pathway is active here.
Only part of this genome's gene assignments is listed here.
Class: Genetic Information Processing > Folding, sorting and degradation

[Genes]
- C7H62_1881: molecular chaperone HtpG [K04079]
